GDP-L-fucose biosynthesis via de novo pathway in Flavobacterium enshiense DK69

Class: Nucleotide-sugar biosynthesis. Proteins placed by automatic annotation (unreviewed entries).

Sub-pathway: GDP-L-fucose from GDP-alpha-D-mannose
Step 2 of 2: GDP-L-fucose synthase (EC 1.1.1.271). Genes: fcl (Q767_02060, V6S7K7)
  GDP-beta-L-fucose + NADP(+) = GDP-4-dehydro-alpha-D-rhamnose + NADPH + H(+) [RHEA:18885]
